Redox homeostasis > glutathione-based redox regulation > glutathione biosynthesis
Panicum hallii, MapMan bin assignment (PLAZA 5.0)

Identifier: 10.3.1
Parent bin: Redox homeostasis > glutathione-based redox regulation
Child terms with annotated genes: Redox homeostasis > glutathione-based redox regulation > glutathione biosynthesis > gamma-glutamyl:cysteine ligase (2); Redox homeostasis > glutathione-based redox regulation > glutathione biosynthesis > glutathione synthetase (GS) (2)

Redox homeostasis > glutathione-based redox regulation > glutathione biosynthesis > gamma-glutamyl:cysteine ligase (2):
Pahal.5G417800, Pahal.3G105200

Redox homeostasis > glutathione-based redox regulation > glutathione biosynthesis > glutathione synthetase (GS) (2):
Pahal.8G246200, Pahal.3G448200
